Pathway: Ribosome - Shewanella carassii
KEGG pathway scaa03010
Organism: Shewanella carassii (Prokaryotes > Bacteria > other Gammaproteobacteria > Shewanella)
The steps and any description are KEGG's general ones. This genome's genes are matched to them by orthology.
Only part of this genome's gene assignments is listed here.
Class: Genetic Information Processing > Translation

Genes:
- rplA (TUM17387_01860): large subunit ribosomal protein L1 [K02863]
- rplJ (TUM17387_01880): large subunit ribosomal protein L10 [K02864]
- rplK (TUM17387_01850): large subunit ribosomal protein L11 [K02867]
- rplM (TUM17387_05710): large subunit ribosomal protein L13 [K02871]
- rplN (TUM17387_02070): large subunit ribosomal protein L14 [K02874]
- rplO (TUM17387_02160): large subunit ribosomal protein L15 [K02876]
- rplP (TUM17387_02040): large subunit ribosomal protein L16 [K02878]
- rplQ (TUM17387_02220): large subunit ribosomal protein L17 [K02879]
- rplR (TUM17387_02130): large subunit ribosomal protein L18 [K02881]
- rplS (TUM17387_11430): large subunit ribosomal protein L19 [K02884]
- rplB (TUM17387_02000): large subunit ribosomal protein L2 [K02886]
- rplT (TUM17387_20290): large subunit ribosomal protein L20 [K02887]
- rplU (TUM17387_09160): large subunit ribosomal protein L21 [K02888]
- rplV (TUM17387_02020): large subunit ribosomal protein L22 [K02890]
- rplW (TUM17387_01990): large subunit ribosomal protein L23 [K02892]
- rplX (TUM17387_02080): large subunit ribosomal protein L24 [K02895]
- rplY (TUM17387_21700): large subunit ribosomal protein L25 [K02897]
- rpmA (TUM17387_09170): large subunit ribosomal protein L27 [K02899]
- rpmB (TUM17387_03360): large subunit ribosomal protein L28 [K02902]
- rpmC (TUM17387_02050): large subunit ribosomal protein L29 [K02904]
- rplC (TUM17387_01970): large subunit ribosomal protein L3 [K02906]
- rpmD (TUM17387_02150): large subunit ribosomal protein L30 [K02907]
- rpmE (TUM17387_04120): large subunit ribosomal protein L31 [K02909]
- rpmF (TUM17387_22300): large subunit ribosomal protein L32 [K02911]
- rpmG (TUM17387_03370): large subunit ribosomal protein L33 [K02913]
- rpmI (TUM17387_20300): large subunit ribosomal protein L35 [K02916]
- rplD (TUM17387_01980): large subunit ribosomal protein L4 [K02926]
- rplE (TUM17387_02090): large subunit ribosomal protein L5 [K02931]
- rplF (TUM17387_02120): large subunit ribosomal protein L6 [K02933]
- rplL (TUM17387_01890): large subunit ribosomal protein L7/L12 [K02935]
- rplI (TUM17387_05830): large subunit ribosomal protein L9 [K02939]
- rpsA (TUM17387_19520): small subunit ribosomal protein S1 [K02945]
- rpsJ (TUM17387_01960): small subunit ribosomal protein S10 [K02946]
- rpsK (TUM17387_02190): small subunit ribosomal protein S11 [K02948]
- TUM17387_01920: hypothetical protein [K02950]
- rpsM (TUM17387_02180): small subunit ribosomal protein S13 [K02952]
- rpsN (TUM17387_02100): small subunit ribosomal protein S14 [K02954]
- rpsO (TUM17387_28850): small subunit ribosomal protein S15 [K02956]
- rpsP (TUM17387_11400): small subunit ribosomal protein S16 [K02959]
- rpsQ (TUM17387_02060): small subunit ribosomal protein S17 [K02961]
- rpsR (TUM17387_05820): small subunit ribosomal protein S18 [K02963]
- rpsS (TUM17387_02010): small subunit ribosomal protein S19 [K02965]
- rpsB (TUM17387_27510): small subunit ribosomal protein S2 [K02967]
- rpsT (TUM17387_11750): small subunit ribosomal protein S20 [K02968]
- rpsU (TUM17387_10790): small subunit ribosomal protein S21 [K02970]
- rpsC (TUM17387_02030): small subunit ribosomal protein S3 [K02982]
- rpsD (TUM17387_02200): small subunit ribosomal protein S4 [K02986]
- rpsE (TUM17387_02140): small subunit ribosomal protein S5 [K02988]
- rpsF (TUM17387_05800): small subunit ribosomal protein S6 [K02990]
- rpsG (TUM17387_01930): small subunit ribosomal protein S7 [K02992]
- rpsH (TUM17387_02110): small subunit ribosomal protein S8 [K02994]
- rpsI (TUM17387_05720): small subunit ribosomal protein S9 [K02996]
